Organism: Paraburkholderia rhizosphaerae. Proteins placed by automatic annotation (unreviewed entries).

Sub-pathway: L-seryl-tRNA(Sec) from L-serine and tRNA(Sec)
Step 1 of 1: serine--tRNA ligase (EC 6.1.1.11). Genes: serS (BX592_113141, A0A4R8LPI2)
  tRNA(Ser) + L-serine + ATP = L-seryl-tRNA(Ser) + AMP + diphosphate + H(+) [RHEA:12292]
  tRNA(Sec) + L-serine + ATP = L-seryl-tRNA(Sec) + AMP + diphosphate + H(+) [RHEA:42580]

Sub-pathway: selenocysteinyl-tRNA(Sec) from L-seryl-tRNA(Sec) (bacterial route)
Step 1 of 1: L-seryl-tRNA(Sec) selenium transferase (EC 2.9.1.1). Genes: selA (BX592_105266, A0A4R8LZR3)
  L-seryl-tRNA(Sec) + selenophosphate + H(+) = L-selenocysteinyl-tRNA(Sec) + phosphate [RHEA:22728]

Pathway: selenocysteinyl-tRNA(Sec) biosynthesis (aminoacyl-trna biosynthesis) in Paraburkholderia rhizosphaerae.
